Organism: Aquipseudomonas alcaligenes NBRC 14159. Proteins placed by automatic annotation (unreviewed entries).

Member: thymidylate synthase (EC 2.1.1.45). Genes: thyA (PA6_008_01290, U3B4V0)
  dUMP + (6R)-5,10-methylene-5,6,7,8-tetrahydrofolate = 7,8-dihydrofolate + dTMP [RHEA:12104]

Pathway: dTTP biosynthesis (pyrimidine metabolism) in Aquipseudomonas alcaligenes NBRC 14159.
